Regulon: Bv9_222000_heoc targets
Species: Beta vulgaris
Database: PlantRegMap
Method: promoter scan with the factor's binding motif, no further support

Genes with the motif in their promoter (989):
Bv1_000250_wqjx, Bv1_000380_fhar, Bv1_000640_czwr, Bv1_001540_xzdn, Bv1_001830_umgt, Bv1_002250_mgis, Bv1_002420_qgwp, Bv1_002480_nawq, Bv1_002640_oxhx, Bv1_003190_nqee, Bv1_004030_mnqa, Bv1_004050_rawf, Bv1_004100_zunn, Bv1_004140_ayfy, Bv1_004260_qdje, Bv1_004630_ttyz, Bv1_005730_mytr, Bv1_005830_tcsw, Bv1_006060_daft, Bv1_006190_tmni, Bv1_006200_yjuh, Bv1_006280_gdiw, Bv1_006470_ucuy, Bv1_007110_kmky, Bv1_007330_zaay,
Bv1_007740_rjks, Bv1_007940_epug, Bv1_008160_yrec, Bv1_008660_nndp, Bv1_008880_kiqi, Bv1_009290_cnou, Bv1_009421z43, Bv1_009550_niny, Bv1_009810_xsgr, Bv1_009880_azzo, Bv1_010530_prem, Bv1_010550_yods, Bv1_010680_pxju, Bv1_010890_ruug, Bv1_011261z76, Bv1_011491z85, Bv1_011620_nxoz, Bv1_011630_mwgz, Bv1_011710_cchg, Bv1_011820_edrr, Bv1_012140_dzho, Bv1_012310_qonh, Bv1_012370_upjm, Bv1_012400_auju, Bv1_012640_hnhs,
Bv1_012770_fkkt, Bv1_013090_gaqz, Bv1_013170_arcj, Bv1_013271z158, Bv1_013311z160, Bv1_013371z163, Bv1_013461z165, Bv1_013540_kety, Bv1_013831z182, Bv1_013901z188, Bv1_014200_ohpd, Bv1_014210_ozes, Bv1_014230_quko, Bv1_014231z201, Bv1_014281z203, Bv1_014290_iccf, Bv1_014350_qntt, Bv1_014351z212, Bv1_014411z214, Bv1_014481z216, Bv1_014520_qtku, Bv1_014820_xsjz, Bv1_014850_ptsn, Bv1_015490_wamm, Bv1_015570_iyej,
Bv1_015900_ycdz, Bv1_017440_rzyz, Bv1_017520_rzoc, Bv1_017700_nyui, Bv1_018011z243, Bv1_018160_zqor, Bv1_018650_nccw, Bv1_018720_ckug, Bv1_019090_rims, Bv1_019220_mogs, Bv1_019350_wsen, Bv1_019420_ihcz, Bv1_019481z250, Bv1_019690_gzfp, Bv1_019710_ccjj, Bv1_019860_ssdy, Bv1_019960_nucf, Bv1_020240_wtza, Bv1_020271z251, Bv1_020310_knkr, Bv1_020370_uwew, Bv1_020380_wxuy, Bv1_020450_gdnh, Bv1_020760_rrhq, Bv1_020920_htcx,
Bv1_021080_ggjt, Bv1_021231z273, Bv1_021370_mnop, Bv1_022220_ycon, Bv2_023500_uksi, Bv2_023770_pndn, Bv2_023930_xoxp, Bv2_024040_gkaf, Bv2_024940_dkrj, Bv2_025520_scpc, Bv2_025800_xwai, Bv2_026280_imws, Bv2_026760_czkr, Bv2_027120_npie, Bv2_027540_nmrq, Bv2_027630_yiig, Bv2_027900_dprt, Bv2_028140_ncdw, Bv2_028610_jppd, Bv2_028870_gews, Bv2_029080_eyer, Bv2_029280_onwo, Bv2_029970_owok, Bv2_030250_xmqw, Bv2_030440_cnya,
Bv2_030590_mryg, Bv2_030640_jdxh, Bv2_030810_dtdf, Bv2_030850_kehh, Bv2_030980_qeqn, Bv2_031430_tsdz, Bv2_032290_mcwz, Bv2_032340_wins, Bv2_032790_cfze, Bv2_032820_aziq, Bv2_032830_ucfs, Bv2_032990_jeyh, Bv2_033060_khcy, Bv2_033840_upfd, Bv2_033880_shut, Bv2_033890_fypc, Bv2_033940_gupw, Bv2_034440_iyck, Bv2_034940_fkdk, Bv2_035210_phpx, Bv2_035241z384, Bv2_035420_ytmj, Bv2_035570_jijn, Bv2_035740_uxee, Bv2_036030_xhiz,
Bv2_036251z399, Bv2_036390_yaop, Bv2_036720_qqpj, Bv2_036860_jkus, Bv2_036881z418, Bv2_037081z427, Bv2_037440_ifnz, Bv2_037470_ridj, Bv2_037730_cfjg, Bv2_037800_hixu, Bv2_038111z470, Bv2_038430_ynft, Bv2_038720_yyrh, Bv2_039150_dmqz, Bv2_039190_cqjs, Bv2_039380_qpct, Bv2_039391z519, Bv2_039500_rcyt, Bv2_039661z529, Bv2_039851z540, Bv2_040130_usnd, Bv2_040400_wwnp, Bv2_040460_yhms, Bv2_040470_cnsk, Bv2_040490_skyo,
Bv2_041070_mhzt, Bv2_041460_zkao, Bv2_041470_qgnu, Bv2_041690_josd, Bv2_041691z577, Bv2_041691z578, Bv2_041850_qzoe, Bv2_042610_cemu, Bv2_042940_ftgg, Bv2_043240_aada, Bv2_043860_idgm, Bv2_043940_gdty, Bv2_044420_ropz, Bv2_044630_stwk, Bv2_044780_rzxx, Bv2_045140_hajd, Bv2_045260_zeog, Bv2_045360_ygie, Bv2_045840_qtyg, Bv2_045841z605, Bv2_046241z622, Bv2_046370_tfke, Bv2_046801z643, Bv2_046981z650, Bv2_047571z668,
Bv3_047950_agpg, Bv3_048060_nznk, Bv3_048660_ficd, Bv3_048920_aijh, Bv3_049080_irpn, Bv3_049390_hnsi, Bv3_049970_daun, Bv3_050060_pahz, Bv3_050480_ygtx, Bv3_050490_iorz, Bv3_050920_zicu, Bv3_050940_quyi, Bv3_051080_ruqg, Bv3_051210_euiy, Bv3_051440_zeid, Bv3_051500_eysh, Bv3_052460_ahhw, Bv3_052610_iqcn, Bv3_052620_wkjf, Bv3_052830_zdiu, Bv3_053330_usan, Bv3_053340_yinn, Bv3_053530_ocrf, Bv3_053670_mwry, Bv3_053730_fcuq,
Bv3_053840_aofp, Bv3_054460_tcdj, Bv3_054580_wfcz, Bv3_054630_ikri, Bv3_054880_ugrx, Bv3_055130_kmjt, Bv3_055231z698, Bv3_055270_hcaq, Bv3_056490_hthk, Bv3_056620_aehg, Bv3_056770_wmxr, Bv3_056910_oacn, Bv3_057100_adgm, Bv3_057770_rsat, Bv3_058011z741, Bv3_058281z747, Bv3_058290_paan, Bv3_058330_wnda, Bv3_058370_owae, Bv3_058390_kpaa, Bv3_058670_qxqk, Bv3_059020_fpqp, Bv3_059110_ewcx, Bv3_059571z759, Bv3_059620_npjf,
Bv3_059960_jyen, Bv3_060380_koim, Bv3_060840_gszt, Bv3_060980_ypeh, Bv3_061020_uqxg, Bv3_061611z790, Bv3_061710_eiwy, Bv3_061740_rqet, Bv3_061780_rsoa, Bv3_062020_upng, Bv3_062300_kgzr, Bv3_062750_uhju, Bv3_063240_yfkf, Bv3_063370_ojif, Bv3_063670_aajn, Bv3_064080_potm, Bv3_064250_cceg, Bv3_064440_atfy, Bv3_064700_hkmt, Bv3_065330_zyca, Bv3_065660_tjht, Bv3_066021z814, Bv3_066390_atgi, Bv3_067171z837, Bv3_067390_rgaj,
Bv3_067700_uccs, Bv3_068241z854, Bv3_068500_ymit, Bv3_068900_gdph, Bv3_069020_ngiy, Bv3_069921z901, Bv3_070120_qkjq, Bv3_070190_ocqo, Bv3_070431z925, Bv3_070570_dtkw, Bv3_070731z933, Bv4_071070_zrge, Bv4_071460_ztpw, Bv4_072330_hunn, Bv4_072680_wdri, Bv4_073080_kuxh, Bv4_073090_fahs, Bv4_073320_tcog, Bv4_073570_nest, Bv4_074030_jhsa, Bv4_074220_juow, Bv4_074690_jaxj, Bv4_075110_mouj, Bv4_075300_qshd, Bv4_075320_jrky,
Bv4_075350_mmrf, Bv4_075940_rtwd, Bv4_075970_fyhy, Bv4_076030_ndcr, Bv4_076570_zikj, Bv4_076890_mpor, Bv4_077140_frye, Bv4_077260_ddhf, Bv4_077910_asca, Bv4_078330_yjww, Bv4_078580_cezp, Bv4_078720_ehnk, Bv4_079000_uzuo, Bv4_079130_wmon, Bv4_079290_khdf, Bv4_079550_ziyi, Bv4_080490_zeag, Bv4_081130_jiwt, Bv4_081200_rtsu, Bv4_081220_zwet, Bv4_081500_angk, Bv4_081530_kikr, Bv4_081670_sqdp, Bv4_081700_cuea, Bv4_081710_ifnk,
Bv4_081880_pwae, Bv4_082420_ktgz, Bv4_083430_wfoh, Bv4_083810_qsct, Bv4_084320_rqfi, Bv4_084610_hzmp, Bv4_085140_xced, Bv4_085240_dsja, Bv4_085790_egcm, Bv4_085940_zqid, Bv4_086230_okdj, Bv4_086490_ason, Bv4_086560_qcqe, Bv4_086750_ddta, Bv4_086871z1091, Bv4_087370_goex, Bv4_088350_mqcf, Bv4_088780_oqhq, Bv4_088990_hqhd, Bv4_089070_qtra, Bv4_089420_mdiu, Bv4_089540_uzph, Bv4_091610_ncoe, Bv4_092641z1159, Bv4_093560_wiiu,
Bv4_093701z1182, Bv4_093850_tari, Bv4_094080_jnme, Bv4_094141z1198, Bv4_094261z1207, Bv4_094261z1208, Bv4_094331z1213, Bv4_094571z1219, Bv4_094790_ouwp, Bv4_095080_xigo, Bv4_095190_rrar, Bv4_095781z1250, Bv4_095790_kscz, Bv4_095830_aore, Bv4_096010_nmdu, Bv4_096071z1261, Bv4_096280_fyod, Bv4_096380_rjkf, Bv4_096810_gsnr, Bv4_096920_owjd, Bv4_097010_rfch, Bv4_097300_xqst, Bv4_097340_kxzf, Bv4_097421z1300, Bv4_097520_iizp,
Bv4_097631z1308, Bv5_097790_hgmw, Bv5_097971z1311, Bv5_098260_mokf, Bv5_098270_egmo, Bv5_098340_qamf, Bv5_098380_cqwr, Bv5_098450_cqnk, Bv5_098490_qoet, Bv5_099840_spmi, Bv5_100390_phns, Bv5_101350_zccx, Bv5_101430_rxak, Bv5_101480_imzu, Bv5_102200_owim, Bv5_102210_mtuz, Bv5_102390_jfkf, Bv5_102700_yhxg, Bv5_102730_momm, Bv5_103070_wige, Bv5_103820_jmcn, Bv5_103880_omwj, Bv5_104100_unef, Bv5_104350_qhpn, Bv5_104581z1350,
Bv5_105630_fnye, Bv5_105820_ddrx, Bv5_106290_egyp, Bv5_107200_tcwf, Bv5_107310_ipsd, Bv5_107781z1400, Bv5_108080_fmnw, Bv5_108320_uwng, Bv5_108690_tgax, Bv5_108771z1426, Bv5_109030_mjof, Bv5_109080_fdxc, Bv5_109470_oeyu, Bv5_109471z1443, Bv5_109981z1460, Bv5_110030_qpkf, Bv5_110210_dmgh, Bv5_110220_fnuq, Bv5_110811z1496, Bv5_110831z1497, Bv5_110850_dwmn, Bv5_111040_dyuy, Bv5_111240_wuqd, Bv5_111640_txnz, Bv5_111650_qddj,
Bv5_111960_iruw, Bv5_112051z1554, Bv5_112190_xiui, Bv5_112230_minw, Bv5_113210_iwck, Bv5_113350_qyjf, Bv5_113410_etsu, Bv5_113540_cjmy, Bv5_114860_jsyf, Bv5_115300_cjoq, Bv5_115670_jkio, Bv5_116220_zthr, Bv5_116260_ttwk, Bv5_116570_zccg, Bv5_116830_crhk, Bv5_118930_yzhx, Bv5_119430_zden, Bv5_119440_etcj, Bv5_120420_hpac, Bv5_120430_kngj, Bv5_120530_koad, Bv5_120600_iwkk, Bv5_120850_ukak, Bv5_120930_mqto, Bv5_121040_aynu,
Bv5_121370_pczh, Bv5_121950_wgji, Bv5_123101z1670, Bv5_123150_tjpn, Bv5_123370_phyi, Bv5_123530_kmsw, Bv5_123740_ttia, Bv5_124031z1688, Bv5_124031z1690, Bv5_124151z1696, Bv5_124400_fpqe, Bv5_124411z1705, Bv5_124500_mwzu, Bv5_124630_jpsz, Bv5_124790_ktxf, Bv5_125330_cwhm, Bv5_125390_gcix, Bv5_125530_nrqy, Bv5_125540_dkfw, Bv5_126010_hoxw, Bv5_126020_tmyq, Bv5_126181z1759, Bv5_126190_nazx, Bv5_127160_oqpe, Bv5_127170_ihtq,
Bv6_127520_qhsx, Bv6_128380_shun, Bv6_128510_aoiz, Bv6_128580_nrgg, Bv6_128590_ftrf, Bv6_128600_fqcr, Bv6_128700_epqo, Bv6_128830_heit, Bv6_129040_rtkj, Bv6_129700_rpfm, Bv6_130050_njrf, Bv6_130270_yemk, Bv6_130371z1802, Bv6_130520_mgwj, Bv6_130920_frdf, Bv6_130930_qpih, Bv6_130970_ofdr, Bv6_131340_fwxc, Bv6_131430_pkia, Bv6_131960_mqfi, Bv6_132190_arso, Bv6_133171z1810, Bv6_133180_zcrh, Bv6_133190_dtxd, Bv6_133250_ytyg,
Bv6_133280_ypya, Bv6_133340_zkhw, Bv6_133780_ykfq, Bv6_133870_ymkm, Bv6_133880_ddxm, Bv6_134420_xnwu, Bv6_134990_tuiy, Bv6_135100_ymzn, Bv6_135161z1821, Bv6_135390_gwrr, Bv6_135550_hnzj, Bv6_135680_edzg, Bv6_135720_amry, Bv6_135780_ijmx, Bv6_136490_wngt, Bv6_136900_phwz, Bv6_136980_zfih, Bv6_137410_jqmj, Bv6_138470_juuq, Bv6_138541z1854, Bv6_138660_qxdy, Bv6_139060_jsaq, Bv6_139090_mihw, Bv6_139280_ymtp, Bv6_139310_njqn,
Bv6_139430_qxsn, Bv6_139651z1876, Bv6_139970_woit, Bv6_140040_yrit, Bv6_140500_jgpa, Bv6_140590_rqdw, Bv6_140610_ffow, Bv6_140620_drpq, Bv6_140840_mupi, Bv6_141110_ycim, Bv6_141510_oydx, Bv6_141511z1930, Bv6_141601z1934, Bv6_141610_hscq, Bv6_141731z1939, Bv6_142320_mfkc, Bv6_142540_xtyd, Bv6_142900_zfwi, Bv6_142941z1989, Bv6_142960_umuo, Bv6_143720_httu, Bv6_143741z2025, Bv6_143820_gpcm, Bv6_143870_ocme, Bv6_144130_ohfu,
Bv6_144191z2042, Bv6_144201z2045, Bv6_144211z2048, Bv6_144291z2053, Bv6_144570_jpwq, Bv6_144760_tigz, Bv6_144770_ouzi, Bv6_144830_iwgs, Bv6_145140_chao, Bv6_145211z2088, Bv6_145670_syhk, Bv6_146190_dote, Bv6_146280_ztsd, Bv6_146351z2133, Bv6_146370_qxed, Bv6_146470_ehxw, Bv6_146980_nfrq, Bv6_147010_ggjr, Bv6_147310_dnqg, Bv6_147500_cwye, Bv6_147800_dzua, Bv6_147840_ojkg, Bv6_147940_riuo, Bv6_148000_pfpc, Bv6_148290_nshu,
Bv6_149130_ckyx, Bv6_149291z2178, Bv6_149371z2179, Bv6_149420_ohkc, Bv6_149450_mkat, Bv6_149490_kpsy, Bv6_149501z2180, Bv6_149570_atec, Bv6_150090_nhyf, Bv6_150300_dkty, Bv6_150601z2189, Bv6_150760_misa, Bv6_150900_tppx, Bv6_151150_dakj, Bv6_151280_hdke, Bv6_151330_ydsf, Bv6_151430_xjgs, Bv6_151450_cndk, Bv6_151530_rkwy, Bv6_151730_wcto, Bv6_152090_ezmc, Bv6_152340_fznc, Bv6_152460_cfaz, Bv6_152510_hofy, Bv6_153200_hyqn,
Bv6_154110_fupq, Bv6_154440_tuon, Bv6_154630_nrxr, Bv6_154700_darf, Bv6_155050_yefe, Bv6_155330_xmtk, Bv6_155400_qrdz, Bv6_155771z2230, Bv6_155810_chof, Bv6_155890_owtc, Bv6_156111z2242, Bv6_156381z2254, Bv6_156460_ejyg, Bv7_158550_rpxs, Bv7_158570_fdqt, Bv7_159480_mizc, Bv7_159500_weqy, Bv7_160010_yrsz, Bv7_160490_knek, Bv7_161170_rmhx, Bv7_161390_ckur, Bv7_161400_szdm, Bv7_161510_unew, Bv7_161670_dopo, Bv7_162261z2339,
Bv7_162560_uueu, Bv7_162850_xszu, Bv7_163110_khwn, Bv7_163370_youy, Bv7_163561z2377, Bv7_163781z2382, Bv7_163960_fsog, Bv7_164100_fmpq, Bv7_164201z2405, Bv7_164280_ixfm, Bv7_164760_zgzn, Bv7_165260_nqcy, Bv7_165460_dguw, Bv7_165650_huoh, Bv7_165671z2478, Bv7_165751z2480, Bv7_165890_mzaa, Bv7_166130_dxyz, Bv7_166141z2501, Bv7_166240_fxto, Bv7_166470_zafk, Bv7_166510_djdd, Bv7_166700_eojz, Bv7_166961z2535, Bv7_167060_xxzd,
Bv7_167070_hkox, Bv7_167071z2537, Bv7_167130_kugn, Bv7_167260_gepe, Bv7_167610_oygh, Bv7_167641z2558, Bv7_167930_jcux, Bv7_168140_qecz, Bv7_168370_ixzw, Bv7_168780_zscw, Bv7_169020_wnnx, Bv7_169100_qjcn, Bv7_169460_ujyx, Bv7_169480_uxot, Bv7_169901z2586, Bv7_170290_oowr, Bv7_170390_iege, Bv7_170500_erng, Bv7_170580_aiyc, Bv7_170820_gjwy, Bv7_171030_idip, Bv7_171040_znju, Bv7_171181z2593, Bv7_171800_gxyf, Bv7_172060_jids,
Bv7_172070_drpr, Bv7_172590_rgyi, Bv7_172620_qeoa, Bv7_173150_guey, Bv7_173230_chqm, Bv7_173320_ntcj, Bv7_173500_qisx, Bv7_173720_annq, Bv7_174310_yzoq, Bv7_174390_koiq, Bv7_174550_ghkf, Bv7_175040_odrg, Bv7_175090_shrq, Bv7_175220_jpyt, Bv7_175270_mhgi, Bv7_175470_rtfm, Bv7_175840_seey, Bv7_175890_eizi, Bv7_176880_osta, Bv7_177041z2614, Bv7_177070_myzy, Bv7_177120_psfp, Bv7_177370_dhkf, Bv7_177590_ksaz, Bv7_177700_dygi,
Bv7_177750_zjir, Bv7_178580_waxn, Bv7_178690_yshc, Bv7_179010_qhrr, Bv7_179290_kcrj, Bv7_179381z2658, Bv7_179390_esrp, Bv7_179610_tysn, Bv7_179680_cyoq, Bv7_179691z2667, Bv7_179790_jpht, Bv7_180050_gsuk, Bv7_180480_gezh, Bv7_180590_ptjp, Bv7_180690_ruzs, Bv7_180820_auit, Bv8_181020_apin, Bv8_181260_rhyd, Bv8_181610_isxs, Bv8_181830_rswj, Bv8_181850_ghzj, Bv8_182130_qwne, Bv8_182320_drtj, Bv8_182990_afqo, Bv8_183540_oghw,
Bv8_183630_piau, Bv8_183810_zcfp, Bv8_183850_oohj, Bv8_184421z2720, Bv8_184960_fyxf, Bv8_185111z2724, Bv8_185220_npsn, Bv8_185260_daod, Bv8_185540_fjjp, Bv8_185561z2732, Bv8_185650_wckw, Bv8_185770_xgzf, Bv8_185901z2735, Bv8_185951z2737, Bv8_186000_dpty, Bv8_186110_czez, Bv8_186260_zefw, Bv8_186341z2741, Bv8_186491z2744, Bv8_186851z2749, Bv8_186870_mjho, Bv8_186910_etyu, Bv8_187310_qhna, Bv8_187770_ecoi, Bv8_188040_qeaj,
Bv8_188110_mcho, Bv8_188121z2822, Bv8_188340_fiwo, Bv8_188441z2839, Bv8_188460_aupr, Bv8_188990_ghuf, Bv8_189600_iupj, Bv8_190411z2905, Bv8_191100_wnft, Bv8_191290_cxdf, Bv8_191430_whqh, Bv8_191960_ehra, Bv8_192311z2918, Bv8_193450_doak, Bv8_194020_jwkr, Bv8_194460_syor, Bv8_194470_hcmr, Bv8_194870_wxzk, Bv8_195410_iqhg, Bv8_195830_tsxr, Bv8_196630_yaek, Bv8_196770_rdpz, Bv8_197500_kict, Bv8_197830_dimm, Bv8_198480_edsx,
Bv8_199190_fyks, Bv8_200100_otoo, Bv8_200671z2962, Bv8_200961z2972, Bv8_201010_msxo, Bv8_201070_sxhr, Bv8_201170_iftm, Bv8_201181z2989, Bv8_201200_fgfn, Bv8_201210_jhaa, Bv8_201240_kgsx, Bv8_201450_wmys, Bv8_202150_rqoa, Bv8_202180_fnce, Bv9_202230_wjfe, Bv9_202540_dedp, Bv9_202680_nqhq, Bv9_202950_rner, Bv9_203200_snpi, Bv9_203320_dhma, Bv9_203411z3018, Bv9_203950_yfks, Bv9_204140_wqhs, Bv9_204450_anoy, Bv9_204820_tjmz,
Bv9_204860_whom, Bv9_205051z3046, Bv9_205121z3048, Bv9_205360_tfyf, Bv9_205390_jdzu, Bv9_205650_wqwm, Bv9_206080_taru, Bv9_206110_oaka, Bv9_206150_sojy, Bv9_207051z3087, Bv9_207280_czqe, Bv9_207331z3100, Bv9_207460_eezu, Bv9_208130_euhx, Bv9_208231z3149, Bv9_208260_etyd, Bv9_208570_zrwi, Bv9_208610_qxzi, Bv9_208651z3168, Bv9_208790_jwot, Bv9_209090_cuqy, Bv9_209470_cqmp, Bv9_209910_tzhd, Bv9_210620_rrno, Bv9_211291z3253,
Bv9_211490_ainc, Bv9_211680_ioon, Bv9_211950_ggak, Bv9_212260_wekj, Bv9_212400_zmns, Bv9_213331z3293, Bv9_213530_hqgr, Bv9_213740_psjj, Bv9_213970_qncm, Bv9_214090_zdyg, Bv9_214340_xemu, Bv9_214490_ofji, Bv9_214640_tquz, Bv9_215060_ajar, Bv9_215120_mmwp, Bv9_215360_dxfs, Bv9_215450_dtcs, Bv9_215500_qmrs, Bv9_216221z3312, Bv9_216680_uhsz, Bv9_217710_ekjp, Bv9_217991z3318, Bv9_218020_yahr, Bv9_218350_wuan, Bv9_218360_cefe,
Bv9_218390_pqep, Bv9_218530_cphe, Bv9_218560_pszp, Bv9_218750_ekdw, Bv9_218850_egrn, Bv9_218950_ywia, Bv9_219090_kxqj, Bv9_219190_sqtg, Bv9_220220_yhtg, Bv9_220320_coip, Bv9_220540_qhfe, Bv9_220720_ahxi, Bv9_221330_dohi, Bv9_221670_idaz, Bv9_221690_dgjo, Bv9_221830_jnfi, Bv9_222060_xejm, Bv9_222550_mmjh, Bv9_222750_sgig, Bv9_222820_ucca, Bv9_222860_dmzk, Bv9_222870_qpnm, Bv9_223120_swup, Bv9_223140_qfjy, Bv9_223210_chqc,
Bv9_223350_epeu, Bv9_224180_fmcp, Bv9_224350_gwah, Bv9_224670_aurc, Bv9_224800_wfho, Bv9_224890_qmqh, Bv9_225261z3355, Bv9_225331z3361, Bv9_225801z3373, Bv9_225880_wsne, Bv9_225980_dxqh, Bv_000130_xgwe, Bv_000471z4, Bv_000491z9, Bv_000540_hoty, Bv_000620_mgia, Bv_000910_pyrf, Bv_000941z26, Bv_001040_ftrj, Bv_001170_zxjd, Bv_001241z29, Bv_001460_dkjh, Bv_001610_oqaz, Bv_001871z53, Bv_001880_tmuz,
Bv_001901z56, Bv_002431z76, Bv_002990_omdg, Bv_003240_ttcu, Bv_003390_znhr, Bv_004530_tfhx, Bv_004780_erug, Bv_004790_dsst, Bv_005300_wjkn, Bv_006160_edph, Bv_006451z202, Bv_006860_iixk, Bv_006900_tmiq, Bv_007020_wpzu, Bv_007090_hqsj, Bv_007240_jxcn, Bv_007560_riio, Bv_007860_otox, Bv_008380_ppyd, Bv_008430_qdfk, Bv_008650_oxxg, Bv_008740_tmsg, Bv_009351z285, Bv_009360_kgam, Bv_009560_jkhx,
Bv_009760_cjhc, Bv_010300_dpwt, Bv_010731z331, Bv_010901z340, Bv_011560_xfpu, Bv_011910_fidz, Bv_012320_ning, Bv_012501z388, Bv_012560_zsxp, Bv_012680_quxm, Bv_012791z397, Bv_012810_xmrg, Bv_012991z404, Bv_013740_wcmq, Bv_013840_ryiq, Bv_014260_qhpo, Bv_014400_ktyz, Bv_014471z472, Bv_014980_zwpz, Bv_015100_hcik, Bv_015140_pxco, Bv_015400_isox, Bv_015530_kjxx, Bv_015581z533, Bv_015880_gjus,
Bv_016331z581, Bv_016641z636, Bv_016661z642, Bv_017521z793, Bv_017550_wgpy, Bv_017931z863, Bv_018571z968, Bv_018580_snag, Bv_018971z1047, Bv_020790_zrmm, Bv_020921z1433, Bv_022591z1761, Bv_025141z2265, Bv_025830_nncj, Bv_026950_dqkm, Bv_027681z2832, Bv_027910_tomw, Bv_030810_wcry, Bv_031581z3841, Bv_032410_diqo, Bv_032411z4070, Bv_032591z4141, Bv_034431z4781, Bv_035941z5328, Bv_036761z5666,
Bv_037351z5911, Bv_037401z5934, Bv_037891z6163, Bv_038311z6364, Bv_038911z6638, Bv_039000_mqun, Bv_039001z6667, Bv_039621z6961, Bv_039880_tgtf, Bv_039961z7130, Bv_040391z7369, Bv_040931z7655, Bv_042051z8355, Bv_042431z8673
